EMBL GEMs Acinetobacter apis ANC 5114: Lysine metabolism
Organism: Acinetobacter apis ANC 5114
12 reactions and 3 genes.
The model file names no subsystems; reactions are grouped by the subsystem or pathway that their identifiers have in BiGG, VMH, KEGG or MetaCyc, so a group may be only a fragment of its pathway.

reaction | equation | compartment | EC | gene rule | PMID
2 aminoadipate transaminase | L-Glutamate + 2 Oxoadipate <-> 2-Oxoglutarate + L 2 Aminoadipate | cytosol | 2.6.1.39 | - | -
D Lysine2 oxoglutarate aminotransferase | 2-Oxoglutarate + D-Lysine <-> D-Glutamate + 6-Amino-2-oxohexanoate | cytosol | - | WP_088822295.1 | -
PPD2CSPp spontaneous cyclization reaction | 6-Amino-2-oxohexanoate <-> H2O + Delta1-Piperideine-2-carboxylate | cytosol | - | - | -
L PipecolateNADP 2 oxidoreductase | H+ + NADPH + Delta1-Piperideine-2-carboxylate -> NADP+ + L-Pipecolate | cytosol | 1.5.1.21 | - | -
L Pipecolateoxygen 1 6 oxidoreductase | O2 + L-Pipecolate -> H+ + Hydrogen peroxide + 2,3,4,5-Tetrahydropyridine-2-carboxylate | cytosol | 1.5.3.7 | - | -
AAPSAS | H+ + H2O + 2,3,4,5-Tetrahydropyridine-2-carboxylate <-> L 2 Aminoadipate 6 semialdehyde | cytosol | 1.2.1.31, 1.4.1.18 | - | -
L-aminoadipate-semialdehyde dehydrogenase (NADH) | H2O + NAD+ + L 2 Aminoadipate 6 semialdehyde -> 2 H+ + NADH + L 2 Aminoadipate | cytosol | 1.2.1.31 | - | -
D Lysinepyruvate aminotransferase | Pyruvate + D-Lysine <-> D-Alanine + 6-Amino-2-oxohexanoate | cytosol | - | WP_088822295.1 | -
Lysine racemase | L-Lysine <-> D-Lysine | cytosol | 5.1.1.9 | - | -
2 Oxoadipatelipoamde 2 oxidoreductase decarboxylating and acceptor succinylating | H+ + 2 Oxoadipate + Lipoamide -> CO2 + S-Glutaryldihydrolipoamide | cytosol | 1.2.4.2 | WP_088822286.1 | -
Glutaryl CoAdihydrolipoamide S succinyltransferase | CoA + S-Glutaryldihydrolipoamide -> Dihydrolipoamide + Glutaryl-CoA | cytosol | 2.3.1.61 | WP_088822285.1 | -
Glutaryl-CoA dehydrogenase (citosol) | FAD + H+ + Glutaryl-CoA -> Crotonoyl-CoA + CO2 + FADH2 | cytosol | 1.3.99.7 | - | -

Genes: WP_088822295.1, WP_088822285.1, WP_088822286.1